UMP biosynthesis via de novo pathway in Metabacillus sediminilitoris

Class: Pyrimidine metabolism. Proteins placed by automatic annotation (unreviewed entries).

Sub-pathway: (S)-dihydroorotate from bicarbonate
Step 1 of 3: carbamoyl-phosphate synthase (glutamine-hydrolyzing) (EC 6.3.5.5); glutaminase (EC 3.5.1.2). Genes: carA (E6W99_14915, A0A4S4BVH4), carA (E6W99_01510, A0A4V3WG65)
  hydrogencarbonate + L-glutamine + 2 ATP + H2O = carbamoyl phosphate + L-glutamate + 2 ADP + phosphate + 2 H(+) [RHEA:18633]
  L-glutamine + H2O = L-glutamate + NH4(+) [RHEA:15889]
Step 1 of 3: carbamoyl-phosphate synthase (glutamine-hydrolyzing) (EC 6.3.5.5); carbamoyl-phosphate synthase (ammonia) (EC 6.3.4.16). Genes: carB (E6W99_01505, A0A4S4CB39), carB (E6W99_14910, A0A4V3WF61)
  hydrogencarbonate + L-glutamine + 2 ATP + H2O = carbamoyl phosphate + L-glutamate + 2 ADP + phosphate + 2 H(+) [RHEA:18633]
  hydrogencarbonate + NH4(+) + 2 ATP = carbamoyl phosphate + 2 ADP + phosphate + 2 H(+) [RHEA:18029]
Step 2 of 3: aspartate carbamoyltransferase (EC 2.1.3.2). Genes: pyrB (E6W99_01520, A0A4S4C764)
  carbamoyl phosphate + L-aspartate = N-carbamoyl-L-aspartate + phosphate + H(+) [RHEA:20013]
Step 3 of 3: dihydroorotase (EC 3.5.2.3). Genes: pyrC (E6W99_01515, A0A4S4C664)
  (S)-dihydroorotate + H2O = N-carbamoyl-L-aspartate + H(+) [RHEA:24296]

Sub-pathway: orotate from (S)-dihydroorotate (NAD(+) route)
Step 1 of 1: dihydroorotate dehydrogenase (NAD(+)) (EC 1.3.1.14). Genes: pyrD (E6W99_01495, A0A4S4C731)
  (S)-dihydroorotate + NAD(+) = orotate + NADH + H(+) [RHEA:13513]
  (S)-dihydroorotate + A = orotate + AH2 [RHEA:18073]

Sub-pathway: UMP from orotate
Step 1 of 2: orotate phosphoribosyltransferase (EC 2.4.2.10). Genes: pyrE (E6W99_01485, A0A4S4C5G1)
  orotidine 5'-phosphate + diphosphate = orotate + 5-phospho-alpha-D-ribose 1-diphosphate [RHEA:10380]
Step 2 of 2: orotidine-5'-phosphate decarboxylase (EC 4.1.1.23). Genes: pyrF (E6W99_01490, A0A4S4C7F0)
  orotidine 5'-phosphate + H(+) = UMP + CO2 [RHEA:11596]

Not placed at a step:
Other members. Genes: pyrK (E6W99_01500, A0A4S4C5P4)
